L-isoleucine biosynthesis in Yoonia sediminilitoris

Class: Amino-acid biosynthesis. Proteins placed by automatic annotation (unreviewed entries).

Sub-pathway: 2-oxobutanoate from pyruvate
Step 1 of 3: (R)-citramalate synthase (EC 2.3.3.21). Genes: C8N45_101927 (A0A2T6KRY8)
  pyruvate + acetyl-CoA + H2O = (3R)-citramalate + CoA + H(+) [RHEA:19045]

Sub-pathway: L-isoleucine from 2-oxobutanoate
Step 1 of 4: acetolactate synthase (EC 2.2.1.6). Genes: C8N45_10825 (A0A2T6KDH4), C8N45_10824 (A0A2T6KDI4)
  2 pyruvate + H(+) = (2S)-2-acetolactate + CO2 [RHEA:25249]
Step 2 of 4: ketol-acid reductoisomerase (NADP(+)) (EC 1.1.1.86); ketol-acid reductoisomerase [NAD(P)(+)] (EC 1.1.1.383). Genes: ilvC (C8N45_10713, A0A2T6KEJ7)
  (2R)-2,3-dihydroxy-3-methylbutanoate + NADP(+) = (2S)-2-acetolactate + NADPH + H(+) [RHEA:22068]
  (2R,3R)-2,3-dihydroxy-3-methylpentanoate + NADP(+) = (S)-2-ethyl-2-hydroxy-3-oxobutanoate + NADPH + H(+) [RHEA:13493]
Step 3 of 4: dihydroxy-acid dehydratase (EC 4.2.1.9). Genes: ilvD (C8N45_104184, A0A2T6KIL5)
  (2R,3R)-2,3-dihydroxy-3-methylpentanoate = (S)-3-methyl-2-oxopentanoate + H2O [RHEA:27694]
  (2R)-2,3-dihydroxy-3-methylbutanoate = 3-methyl-2-oxobutanoate + H2O [RHEA:24809]
Step 4 of 4: branched-chain-amino-acid transaminase (EC 2.6.1.42). Genes: ilvE (C8N45_10216, A0A2T6KLC8)
  L-leucine + 2-oxoglutarate = 4-methyl-2-oxopentanoate + L-glutamate [RHEA:18321]
  L-isoleucine + 2-oxoglutarate = (S)-3-methyl-2-oxopentanoate + L-glutamate [RHEA:24801]
  L-valine + 2-oxoglutarate = 3-methyl-2-oxobutanoate + L-glutamate [RHEA:24813]
